A KEGG organism pathway
Organism: Microcystis sp. MC19 (Prokaryotes > Bacteria > Cyanobacteriota > Microcystis)
Derived from the reference map by orthology, which does not show that the pathway is active here.
Only part of this genome's gene assignments is listed here.

Reactions:
* L-Tyrosine => L-Tyrosyl-tRNA(Tyr). ATP + L-Tyrosine + tRNA(Tyr) <=> AMP + Diphosphate + L-Tyrosyl-tRNA(Tyr) (R02918, EC 6.1.1.1). Catalysed by tyrosyl-tRNA synthetase: B5D77_04680.
* L-Alanine => L-Alanyl-tRNA. ATP + L-Alanine + tRNA(Ala) <=> AMP + Diphosphate + L-Alanyl-tRNA (R03038, EC 6.1.1.7). Catalysed by alanyl-tRNA synthetase: B5D77_14325.
* L-Arginine => L-Arginyl-tRNA(Arg). ATP + L-Arginine + tRNA(Arg) <=> AMP + Diphosphate + L-Arginyl-tRNA(Arg) (R03646, EC 6.1.1.19). Catalysed by arginyl-tRNA synthetase: B5D77_02835.
* L-Asparagine => L-Asparaginyl-tRNA(Asn). ATP + L-Asparagine + tRNA(Asn) <=> AMP + Diphosphate + L-Asparaginyl-tRNA(Asn) (R03648, EC 6.1.1.22). Catalysed by asparaginyl-tRNA synthetase: B5D77_05665.
* L-Asparaginyl-tRNA(Asn) => L-Aspartyl-tRNA(Asn). L-Asparaginyl-tRNA(Asn) + L-Glutamate + Orthophosphate + ADP <=> L-Aspartyl-tRNA(Asn) + L-Glutamine + ATP + H2O (R04212, EC 6.3.5.6). Catalysed by aspartyl-tRNA(Asn)/glutamyl-tRNA(Gln) amidotransferase subunit A: gatA (B5D77_15430); aspartyl-tRNA(Asn)/glutamyl-tRNA(Gln) amidotransferase subunit B: B5D77_13660.
* L-Cysteine => L-Cysteinyl-tRNA(Cys). ATP + L-Cysteine + tRNA(Cys) <=> AMP + Diphosphate + L-Cysteinyl-tRNA(Cys) (R03650, EC 6.1.1.16). Catalysed by cysteinyl-tRNA synthetase: B5D77_20545.
* Glutaminyl-tRNA => L-Glutamyl-tRNA(Gln). Glutaminyl-tRNA + L-Glutamate + Orthophosphate + ADP <=> L-Glutamyl-tRNA(Gln) + L-Glutamine + ATP + H2O (R03905, EC 6.3.5.7). Catalysed by aspartyl-tRNA(Asn)/glutamyl-tRNA(Gln) amidotransferase subunit A: gatA; aspartyl-tRNA(Asn)/glutamyl-tRNA(Gln) amidotransferase subunit B: B5D77_13660.
* Glycine => Glycyl-tRNA(Gly). ATP + Glycine + tRNA(Gly) <=> AMP + Diphosphate + Glycyl-tRNA(Gly) (R03654, EC 6.1.1.14). Catalysed by glycyl-tRNA synthetase alpha chain: B5D77_00845; glycyl-tRNA synthetase beta chain: B5D77_06865.
* L-Histidine => L-Histidyl-tRNA(His). ATP + L-Histidine + tRNA(His) <=> AMP + Diphosphate + L-Histidyl-tRNA(His) (R03655, EC 6.1.1.21). Catalysed by histidyl-tRNA synthetase: B5D77_04555.
* L-Isoleucine => L-Isoleucyl-tRNA(Ile). ATP + L-Isoleucine + tRNA(Ile) <=> AMP + Diphosphate + L-Isoleucyl-tRNA(Ile) (R03656, EC 6.1.1.5). Catalysed by isoleucyl-tRNA synthetase: B5D77_08965.
* L-Leucine => L-Leucyl-tRNA. ATP + L-Leucine + tRNA(Leu) <=> AMP + Diphosphate + L-Leucyl-tRNA (R03657, EC 6.1.1.4). Catalysed by leucyl-tRNA synthetase: B5D77_15810.
* L-Lysine => L-Lysyl-tRNA. ATP + L-Lysine + tRNA(Lys) <=> AMP + Diphosphate + L-Lysyl-tRNA (R03658, EC 6.1.1.6). Catalysed by lysyl-tRNA synthetase, class II: B5D77_20485.
* L-Methionine => L-Methionyl-tRNA. ATP + L-Methionine + tRNA(Met) <=> AMP + Diphosphate + L-Methionyl-tRNA (R03659, EC 6.1.1.10). Catalysed by methionyl-tRNA synthetase: B5D77_01005.
* L-Phenylalanine => L-Phenylalanyl-tRNA(Phe). ATP + L-Phenylalanine + tRNA(Phe) <=> AMP + Diphosphate + L-Phenylalanyl-tRNA(Phe) (R03660, EC 6.1.1.20). Catalysed by phenylalanyl-tRNA synthetase alpha chain: B5D77_02700; phenylalanyl-tRNA synthetase beta chain: B5D77_23290.
* L-Proline => L-Prolyl-tRNA(Pro). ATP + L-Proline + tRNA(Pro) <=> AMP + Diphosphate + L-Prolyl-tRNA(Pro) (R03661, EC 6.1.1.15). Catalysed by prolyl-tRNA synthetase: B5D77_03450.
* L-Serine => L-Seryl-tRNA(Ser). ATP + L-Serine + tRNA(Ser) <=> AMP + Diphosphate + L-Seryl-tRNA(Ser) (R03662, EC 6.1.1.11). Catalysed by seryl-tRNA synthetase: B5D77_03280.
* L-Threonine => L-Threonyl-tRNA(Thr). ATP + L-Threonine + tRNA(Thr) <=> AMP + Diphosphate + L-Threonyl-tRNA(Thr) (R03663, EC 6.1.1.3). Catalysed by threonyl-tRNA synthetase: B5D77_02955, B5D77_03040.
* L-Tryptophan => L-Tryptophanyl-tRNA(Trp). ATP + L-Tryptophan + tRNA(Trp) <=> AMP + Diphosphate + L-Tryptophanyl-tRNA(Trp) (R03664, EC 6.1.1.2). Catalysed by tryptophanyl-tRNA synthetase: B5D77_13140.
* L-Valine => L-Valyl-tRNA(Val). ATP + L-Valine + tRNA(Val) <=> AMP + Diphosphate + L-Valyl-tRNA(Val) (R03665, EC 6.1.1.9). Catalysed by valyl-tRNA synthetase: B5D77_12265.
* L-Aspartate => L-Aspartyl-tRNA(Asp). tRNA(Asp) + L-Aspartate + ATP <=> L-Aspartyl-tRNA(Asp) + Diphosphate + AMP (R05577, EC 6.1.1.12). Catalysed by aspartyl-tRNA synthetase: B5D77_01575.
* L-Glutamate => L-Glutamyl-tRNA(Glu). tRNA(Glu) + L-Glutamate + ATP <=> L-Glutamyl-tRNA(Glu) + Diphosphate + AMP (R05578, EC 6.1.1.17). Catalysed by glutamyl-tRNA synthetase: B5D77_06490.
* L-Serine => L-Seryl-tRNA(Sec). ATP + L-Serine + tRNA(Sec) <=> AMP + Diphosphate + L-Seryl-tRNA(Sec) (R08218, EC 6.1.1.11). Catalysed by seryl-tRNA synthetase: B5D77_03280.

Other genes on the map:
* B5D77_05200: tRNA-Ile [K14227]
* B5D77_04420: tRNA-Phe [K14231]

This pathway is Aminoacyl-tRNA biosynthesis - Microcystis sp. MC19.
KEGG pathway miq00970
Class: Genetic Information Processing > Translation
